AGORA2 Clostridium botulinum A3 str Loch Maree: Ubiquinone and other terpenoid-quinone biosynthesis
Organism: Clostridium botulinum A3 str Loch Maree
18 reactions and 2 genes.

1. Chorismate pyruvate lyase (CHRPL), EC 4.1.3.40
   chorismate => 4-hydroxybenzoate + Pyruvate  (cytosol)

2. Hydroxybenzoate octaprenyltransferase (HBZOPT), EC 2.5.1.39
   4-hydroxybenzoate + all-trans-Octaprenyl diphosphate => 3-Octaprenyl-4-hydroxybenzoate + Diphosphate  (cytosol)

3. Octaprenyl-hydroxybenzoate decarboxylase (OPHBDC), EC 4.1.1.-
   3-Octaprenyl-4-hydroxybenzoate + H+ => 2-Octaprenylphenol + CO2  (cytosol)
   Genes: WP_012343074.1

4. 2-Octaprenylphenol hydroxylase (anaerobic) (OPHHX3)
   2-Octaprenylphenol + 2 ATP + 3 H2O + NAD+ => 2-Octaprenyl-6-hydroxyphenol + 2 ADP + 3 H+ + NADH + 2 phosphate  (cytosol)

5. 2-octaprenyl-6-hydroxyphenol methylase (OHPHM), EC 2.1.1.222, 2.1.1.64
   2-Octaprenyl-6-hydroxyphenol + S-Adenosyl-L-methionine => 2-Octaprenyl-6-methoxyphenol + S-Adenosyl-L-homocysteine + H+  (cytosol)

6. 2-octaprenyl-6-methoxyphenol hydroxylase (anaerobic) (OMPHHX3), EC 1.14.13.-
   2-Octaprenyl-6-methoxyphenol + 2 ATP + 3 H2O + NAD+ => 2-Octaprenyl-6-methoxy-1,4-benzoquinol + 2 ADP + 3 H+ + NADH + 2 phosphate  (cytosol)

7. 2-Octaprenyl-6-methoxy-benzoquinol methylase (OMBZLM), EC 2.1.1.201
   2-Octaprenyl-6-methoxy-1,4-benzoquinol + S-Adenosyl-L-methionine => 2-Octaprenyl-3-methyl-6-methoxy- 1,4-benzoquinol + S-Adenosyl-L-homocysteine + H+  (cytosol)

8. 2-Octaprenyl-3-methyl-6-methoxy-1,4-benzoquinol hydroxylase (anaerobic) (OMMBLHX3), EC 1.14.13.-
   2-Octaprenyl-3-methyl-6-methoxy- 1,4-benzoquinol + 2 ATP + 3 H2O + NAD+ => 2-Octaprenyl-3-methyl-5-hydroxy-6-methoxy-1,4-benzoquinol + 2 ADP + 3 H+ + NADH + 2 phosphate  (cytosol)

9. 3-Dimethylubiquinonol 3-methyltransferase (DMQMT), EC 2.1.1.64
   2-Octaprenyl-3-methyl-5-hydroxy-6-methoxy-1,4-benzoquinol + S-Adenosyl-L-methionine => S-Adenosyl-L-homocysteine + H+ + Ubiquinol-8  (cytosol)

10. S-adenosylmethione:2-demthylmenaquinone methyltransferase (menaquinone 7), reversed (AMMQT7rev), EC 2.1.1.163
   S-Adenosyl-L-homocysteine + H+ + Menaquinone 7 => 2-Demethylmenaquinone 7 + S-Adenosyl-L-methionine  (cytosol)

11. 1,4-dihydroxy-2-naphthoate polyprenyltransferase (DHNAOT7), EC 2.5.1.74
   2-Demethylmenaquinone 7 + CO2 + NADH + Diphosphate => 1,4-Dihydroxy-2-naphthoate + all-trans-Heptaprenyl diphosphate + NAD+  (cytosol)

12. 1,4-dihydroxy-2-naphthoate octaprenyltransferase (DHNAOT4), EC 2.5.1.74
   1,4-Dihydroxy-2-naphthoate + H+ + all-trans-Octaprenyl diphosphate => 2-Demethylmenaquinol 8 + CO2 + Diphosphate  (cytosol)

13. S-adenosylmethione:2-demthylmenaquinone methyltransferase (menaquinone 8) (AMMQT8r)
   2-Demethylmenaquinone 8 + S-Adenosyl-L-methionine <=> S-Adenosyl-L-homocysteine + H+ + Menaquinone 8  (cytosol)
   Genes: 498214.7.1098.peg

14. 2 succinyl 6 hydroxy 2 4 cyclohexadiene 1 carboxylate synthase (2S6HCC), EC 4.2.99.20, 2.2.1.9
   2-Oxoglutarate + H+ + Isochorismate <=> 2-Succinyl-6-hydroxy-2,4-cyclohexadiene-1-carboxylate + CO2 + Pyruvate  (cytosol)

15. O-succinylbenzoate-CoA synthase (SUCBZS), EC 4.2.1.-
   2-Succinyl-6-hydroxy-2,4-cyclohexadiene-1-carboxylate => H2O + o-Succinylbenzoate  (cytosol)

16. o-succinylbenzoate-CoA ligase (SUCBZL), EC 6.2.1.26
   ATP + CoA + o-Succinylbenzoate => AMP + Diphosphate + O-Succinylbenzoyl-CoA  (cytosol)

17. naphthoate synthase (NPHS), EC 4.1.3.36
   O-Succinylbenzoyl-CoA => CoA + 1,4-Dihydroxy-2-naphthoate  (cytosol)

18. isochorismate synthase (ICHORS), EC 5.4.99.6
   chorismate <=> Isochorismate  (cytosol)

Genes: 498214.7.1098.peg, WP_012343074.1